A KEGG organism pathway
Organism: Endosymbiont 'TC1' of Trimyema compressum (Prokaryotes > Bacteria > other Bacillota > unclassified Bacillota)
The steps and any description are KEGG's general ones. This genome's genes are matched to them by orthology.
Only part of this genome's gene assignments is listed here.

Reaction sequence 1:
1. IMP => N6-(1,2-Dicarboxyethyl)-AMP. GTP + IMP + L-Aspartate <=> GDP + Orthophosphate + N6-(1,2-Dicarboxyethyl)-AMP (R01135, EC 6.3.4.4). Catalysed by adenylosuccinate synthase: AZF37_08630.
2. N6-(1,2-Dicarboxyethyl)-AMP => AMP. N6-(1,2-Dicarboxyethyl)-AMP <=> Fumarate + AMP (R01083, EC 4.3.2.2). Catalysed by adenylosuccinate lyase: AZF37_08670.
3. AMP <=> ADP. ATP + AMP <=> 2 ADP (R00127, EC 2.7.4.3). Catalysed by adenylate kinase: AZF37_03395.
4. ADP <=> ATP. ATP + NDP <=> ADP + Nucleoside triphosphate (R00331, EC 2.7.4.6). Catalysed by nucleoside-diphosphate kinase: AZF37_09160.

Reaction sequence 2 (genes listed for only part of it):
1. IMP => Xanthosine 5'-phosphate. Reaction R01130.
2. Xanthosine 5'-phosphate => GMP. ATP + Xanthosine 5'-phosphate + Ammonia <=> AMP + Diphosphate + GMP (R01230, EC 6.3.5.2). Catalysed by GMP synthase (glutamine-hydrolysing): AZF37_02015. Alternatively: ATP + Xanthosine 5'-phosphate + L-Glutamine + H2O <=> AMP + Diphosphate + GMP + L-Glutamate (R01231, EC 6.3.5.2). Catalysed by GMP synthase (glutamine-hydrolysing): AZF37_02015.
3. GMP <=> GDP. ATP + GMP <=> ADP + GDP (R00332, EC 2.7.4.8). Catalysed by guanylate kinase: AZF37_04300.
4. GDP <=> GTP. ATP + GDP <=> ADP + GTP (R00330, EC 2.7.4.6). Catalysed by nucleoside-diphosphate kinase: AZF37_09160.

Further reactions:
1-(5'-Phosphoribosyl)-5-amino-4-(N-succinocarboxamide)-imidazole <=> 1-(5'-Phosphoribosyl)-5-amino-4-imidazolecarboxamide. 1-(5'-Phosphoribosyl)-5-amino-4-(N-succinocarboxamide)-imidazole <=> Fumarate + 1-(5'-Phosphoribosyl)-5-amino-4-imidazolecarboxamide (R04559, EC 4.3.2.2). Catalysed by adenylosuccinate lyase: AZF37_08670.
Guanine => Xanthine. Guanine + H2O <=> Xanthine + Ammonia (R01676, EC 3.5.4.3). Catalysed by guanine deaminase: AZF37_01850.
D-Ribose 5-phosphate => 5-Phospho-alpha-D-ribose 1-diphosphate. ATP + D-Ribose 5-phosphate <=> AMP + 5-Phospho-alpha-D-ribose 1-diphosphate (R01049, EC 2.7.6.1). Catalysed by ribose-phosphate pyrophosphokinase: AZF37_09255.
Adenine => Hypoxanthine. Adenine + H2O <=> Hypoxanthine + Ammonia (R01244, EC 3.5.4.2). Catalysed by adenine deaminase: AZF37_08090.
Hypoxanthine => IMP. IMP + Diphosphate <=> Hypoxanthine + 5-Phospho-alpha-D-ribose 1-diphosphate (R01132, EC 2.4.2.8). Catalysed by hypoxanthine phosphoribosyltransferase: AZF37_02010.
dAMP <=> dADP. ATP + dAMP <=> ADP + dADP (R01547, EC 2.7.4.3). Catalysed by adenylate kinase: AZF37_03395.
dADP <=> dATP. ATP + dADP <=> ADP + dATP (R01137, EC 2.7.4.6). Catalysed by nucleoside-diphosphate kinase: AZF37_09160.
Xanthine => Xanthosine 5'-phosphate. Xanthosine 5'-phosphate + Diphosphate <=> Xanthine + 5-Phospho-alpha-D-ribose 1-diphosphate (R02142, EC 2.4.2.22, 2.4.2.8). Catalysed by hypoxanthine phosphoribosyltransferase: AZF37_02010; xanthine phosphoribosyltransferase: AZF37_08575.
Carbamoyl phosphate => HCO3- + Ammonia. ATP + Ammonia + HCO3- <=> ADP + Carbamoyl phosphate + H2O (R00150, EC 2.7.2.2). Catalysed by carbamate kinase: AZF37_06470.
ATP => ADP. ATP + H2O <=> ADP + Orthophosphate (R00086, EC 3.6.1.15). Catalysed by nucleoside-triphosphatase: AZF37_09175.
ATP => dATP. ATP + Formate <=> dATP + CO2 + H2O (R11634, EC 1.1.98.6). Catalysed by ribonucleoside-triphosphate reductase (formate): AZF37_02790.
Guanine => GMP. GMP + Diphosphate <=> Guanine + 5-Phospho-alpha-D-ribose 1-diphosphate (R01229, EC 2.4.2.22, 2.4.2.8). Catalysed by hypoxanthine phosphoribosyltransferase: AZF37_02010; xanthine phosphoribosyltransferase: AZF37_08575.
dGDP <=> dGTP. ATP + dGDP <=> ADP + dGTP (R01857, EC 2.7.4.6). Catalysed by nucleoside-diphosphate kinase: AZF37_09160.
dGTP => dGMP. dGTP + H2O <=> dGMP + Diphosphate (R01855, EC 3.6.1.-). Catalysed by XTP/dITP diphosphohydrolase: AZF37_04000.
dGMP <=> dGDP. ATP + dGMP <=> ADP + dGDP (R02090, EC 2.7.4.8). Catalysed by guanylate kinase: AZF37_04300.
N6-Succino-2-amino-2'-deoxyadenylate => dZMP. N6-Succino-2-amino-2'-deoxyadenylate <=> dZMP + Fumarate (R12851, EC 4.3.2.2). Catalysed by adenylosuccinate lyase: AZF37_08670.
dZMP => dZDP. dZMP + ATP <=> dZDP + ADP (R12852, EC 2.7.4.8). Catalysed by guanylate kinase: AZF37_04300.
dZDP => dZTP. dZDP + ATP <=> dZTP + ADP (R12853, EC 2.7.4.6). Catalysed by nucleoside-diphosphate kinase: AZF37_09160.
dGTP => Deoxyguanosine. dGTP + H2O <=> Deoxyguanosine + Triphosphate (R01856, EC 3.1.5.1). Catalysed by dGTPase: AZF37_04405.
GTP => Guanosine 3'-diphosphate 5'-triphosphate. ATP + GTP <=> AMP + Guanosine 3'-diphosphate 5'-triphosphate (R00429, EC 2.7.6.5). Catalysed by GTP diphosphokinase / guanosine-3',5'-bis(diphosphate) 3'-diphosphatase: AZF37_05000.
Guanosine 3',5'-bis(diphosphate) <=> GDP. Guanosine 3',5'-bis(diphosphate) + H2O <=> GDP + Diphosphate (R00336, EC 3.1.7.2). Catalysed by GTP diphosphokinase / guanosine-3',5'-bis(diphosphate) 3'-diphosphatase: AZF37_05000.
GTP => dGTP. GTP + Formate <=> dGTP + CO2 + H2O (R11633, EC 1.1.98.6). Catalysed by ribonucleoside-triphosphate reductase (formate): AZF37_02790.
IDP <=> ITP. ATP + IDP <=> ADP + ITP (R00722, EC 2.7.4.6). Catalysed by nucleoside-diphosphate kinase: AZF37_09160.
ITP => IMP. ITP + H2O <=> IMP + Diphosphate (R00720, EC 3.6.1.66). Catalysed by XTP/dITP diphosphohydrolase: AZF37_04000.
ADP-ribose => D-Ribose 5-phosphate. ADP-ribose + H2O <=> AMP + D-Ribose 5-phosphate (R01054, EC 3.6.1.13, 3.6.1.-). Catalysed by ADP-ribose diphosphatase: AZF37_08465.
alpha-D-Ribose 1-phosphate <=> D-Ribose 5-phosphate (R01057, EC 5.4.2.2). Catalysed by phosphoglucomutase: AZF37_06810.
XTP => Xanthosine 5'-phosphate. XTP + H2O <=> Xanthosine 5'-phosphate + Diphosphate (R02720, EC 3.6.1.66). Catalysed by XTP/dITP diphosphohydrolase: AZF37_04000.
dIDP <=> dITP. ATP + dIDP <=> ADP + dITP (R03530, EC 2.7.4.6). Catalysed by nucleoside-diphosphate kinase: AZF37_09160.
dITP => 2'-Deoxyinosine 5'-phosphate. dITP + H2O <=> 2'-Deoxyinosine 5'-phosphate + Diphosphate (R03531, EC 3.6.1.66). Catalysed by XTP/dITP diphosphohydrolase: AZF37_04000.
2',3'-Cyclic AMP => 3'-AMP. 2',3'-Cyclic AMP + H2O <=> 3'-AMP (R03537, EC 3.1.4.16). Catalysed by 2',3'-cyclic-nucleotide 2'-phosphodiesterase: AZF37_05670.
2',3'-Cyclic GMP => Guanosine 3'-phosphate. 2',3'-Cyclic GMP + H2O <=> Guanosine 3'-phosphate (R05135, EC 3.1.4.16). Catalysed by 2',3'-cyclic-nucleotide 2'-phosphodiesterase: AZF37_05670.

Name of this pathway: Purine metabolism - Endosymbiont 'TC1' of Trimyema compressum
KEGG pathway ett00230
Class: Metabolism > Nucleotide metabolism

Modules complete in this genome:
Adenine ribonucleotide biosynthesis, IMP => ADP,ATP (M00049)
PRPP biosynthesis, ribose-5P => PRPP (M00005)
